EMBL GEMs Novosphingobium malaysiense MUSC 273: Alternate Carbon Metabolism
Organism: Novosphingobium malaysiense MUSC 273
92 reactions and 79 genes.
The model file names no subsystems; reactions are grouped by the subsystem or pathway that their identifiers have in BiGG, VMH, KEGG or MetaCyc, so a group may be only a fragment of its pathway.

1. 2-dehydro-D-gluconate reductase (NADH)
   H+ + NADH + 2-Dehydro-D-gluconate => D-Gluconate + NAD+  (cytosol)
   Genes: WP_039285278.1

2. 5-dehydro-D-gluconate reductase, EC 1.1.1.69
   5-Dehydro-D-gluconate + H+ + NADPH <=> D-Gluconate + NADP+  (cytosol)
   Genes: WP_039282888.1 or WP_039287157.1

3. 2-dehydro-D-gluconate reductase (NADPH), EC 1.1.1.215
   H+ + NADPH + 2-Dehydro-D-gluconate => D-Gluconate + NADP+  (cytosol)
   Genes: WP_039285278.1

4. N-acetylmuramate 6-phosphate hydrolase, EC 4.2.1.126
   N-acetylmuramate 6-phosphate + H2O => N-Acetyl-D-glucosamine 6-phosphate + D-Lactate  (cytosol)

5. Alcohol dehydrogenase (glycerol), EC 1.1.1.72
   D-Glyceraldehyde + H+ + NADH <=> Glycerol + NAD+  (cytosol)
   Genes: WP_039285850.1

6. Glycerol kinase, EC 2.7.1.30
   ATP + Glycerol => ADP + Glycerol 3-phosphate + H+  (cytosol)
   Genes: WP_039281096.1

7. Glycerol-3-phosphate dehydrogenase (NADP), EC 1.1.1.94
   Glycerol 3-phosphate + NADP+ <=> Dihydroxyacetone phosphate + H+ + NADPH  (cytosol)
   Genes: WP_039279626.1

8. Alcohol dehydrogenase (butanol), EC 1.1.1, 1.1.1.-
   NAD+ + Butanol <=> Butanal + H+ + NADH  (cytosol)
   Genes: WP_039284756.1

9. Aldehyde dehydrogenase (butanal, NAD)
   Butanal + H2O + NAD+ => Butyrate (n-C4:0) + 2 H+ + NADH  (cytosol)
   Genes: WP_039290540.1

10. Butyraldehyde:ferredoxin oxidoreductase
   Butanal + H2O + Ferredoxin (oxidized form 4:2) <=> Butyrate (n-C4:0) + 3 H+ + Ferredoxin (reduced form 4:2)  (cytosol)

11. 4-methyl-2-oxopentaoate dehydrogenase (ferredoxin)
   4-Methyl-2-oxopentanoate + CoA + Ferredoxin (oxidized form 4:2) <=> CO2 + H+ + Isovaleryl-CoA + Ferredoxin (reduced form 4:2)  (cytosol)

12. 3-methyl-2-oxopentanoate dehydrogenase (ferredoxin)
   (S)-3-Methyl-2-oxopentanoate + CoA + Ferredoxin (oxidized form 4:2) <=> CO2 + H+ + 2-Methylbutanoyl-CoA + Ferredoxin (reduced form 4:2)  (cytosol)

13. 3-oxoacid CoA-transferase (Succinyl-CoA: 3-methylbutanoate)
   Succinyl-CoA + 3-Methylbutanoic acid <=> Succinate + Isovaleryl-CoA  (cytosol)
   Genes: WP_039281667.1

14. Methylisocitrate lyase, EC 4.1.3.30
   Methylisocitrate <=> Pyruvate + Succinate  (cytosol)
   Genes: WP_052223502.1

15. 2-dehydro-3-deoxy-6-phosphogalactonate aldolase, EC 4.1.2.55
   2-Dehydro-3-deoxy-D-galactonate 6-phosphate <=> Glyceraldehyde 3-phosphate + Pyruvate  (cytosol)
   Genes: WP_039287445.1

16. Propanoyl-CoA: succinate CoA-transferase, EC 2.8.3.1
   Propanoyl-CoA + Succinate => Propionate (n-C3:0) + Succinyl-CoA  (cytosol)
   Genes: WP_039280938.1

17. Acetate-CoA ligase (ADP-forming), EC 6.2.1.13
   ATP + CoA + Propionate (n-C3:0) => ADP + Phosphate + Propanoyl-CoA  (cytosol)
   Genes: WP_039286525.1

18. 2-methylcitrate synthase, EC 2.3.3.5
   H2O + Oxaloacetate + Propanoyl-CoA => 2-Methylcitrate + CoA + H+  (cytosol)

19. 2-methylcitrate dehydratase, EC 4.2.1.79
   2-Methylcitrate => Cis-2-Methylaconitate + H2O  (cytosol)

20. 2-methylisocitrate dehydratase, EC 4.2.1.99
   Cis-2-Methylaconitate + H2O <=> Methylisocitrate  (cytosol)
   Genes: WP_039280829.1

21. Methylmalonyl-CoA mutase
   Succinyl-CoA => (S)-Methylmalonyl-CoA  (cytosol)
   Genes: WP_039283583.1

22. Methylmalonyl-CoA decarboxylase, EC 4.1.1.9
   H+ + (S)-Methylmalonyl-CoA => CO2 + Propanoyl-CoA  (cytosol)

23. Methylmalonyl-CoA epimerase, EC 5.1.99.1
   (R)-Methylmalonyl-CoA <=> (S)-Methylmalonyl-CoA  (cytosol)
   Genes: WP_039283584.1 or WP_052223765.1

24. Methylmalonyl-CoA mutase, EC 5.4.99.2
   Succinyl-CoA => (R)-Methylmalonyl-CoA  (cytosol)
   Genes: WP_039283583.1

25. Aldehyde dehydrogenase (phenylacetaldehyde, NAD), EC 1.2.1.5
   H2O + NAD+ + Phenylacetaldehyde <=> 2 H+ + NADH + Phenylacetic acid  (cytosol)
   Genes: WP_039289927.1 or WP_052223552.1

26. Allantoate amidohydrolase, EC 3.5.3.9
   Allantoate + 2 H+ + 2 H2O => CO2 + 2 Ammonium + (-)-Ureidoglycolate  (cytosol)
   Genes: WP_039279170.1 or WP_039282601.1

27. L-fucose isomerase, EC 5.3.1.3
   D Arabinose <=> D-Ribulose  (cytosol)
   Genes: WP_039289672.1

28. L-arabinose isomerase, EC 5.3.1.4
   L-Arabinose <=> L-Ribulose  (cytosol)

29. L-ribulokinase (L-ribulose), EC 2.7.1.16
   ATP + L-Ribulose => ADP + H+ + L-Ribulose 5-phosphate  (cytosol)

30. L-ribulose-phosphate 4-epimerase, EC 5.1.3.4
   L-Ribulose 5-phosphate <=> D-Xylulose 5-phosphate  (cytosol)
   Genes: WP_039286650.1

31. Arginine deiminase, EC 3.5.3.6
   L-Arginine + H2O => L-Citrulline + Ammonium  (cytosol)

32. 3,5-cyclic-nucleotide phosphodiesterase
   H2O + Cyclic diguanosine monophosphate => H+ + 5-Phosphoguanylyl(3->5)guanosine  (cytosol)
   Genes: WP_007688003.1 or WP_039279014.1 or WP_039280769.1 or WP_039284499.1 or WP_039284669.1 or WP_039285726.1 or WP_039290283.1 or WP_082010294.1

33. Cytidine hydrolase, EC 3.2.2.8
   Cytidine + H2O => Cytosine + D-Ribose  (cytosol)
   Genes: WP_082010317.1

34. Ribokinase, EC 2.7.1.15
   ATP + D-Ribose => ADP + H+ + Alpha-D-Ribose 5-phosphate  (cytosol)

35. Phosphopentomutase, EC 5.4.2, 5.4.2.2, 5.4.2.7
   Alpha-D-Ribose 1-phosphate <=> Alpha-D-Ribose 5-phosphate  (cytosol)
   Genes: WP_039284487.1

36. 2,4-dihydroxyhept-2-ene-1,7-dioic acid aldolase, EC 4.1.2.52
   2,4-Dihydroxyhept-2-enedioate => Pyruvate + Succinic semialdehyde  (cytosol)

37. Galactonate dehydratase, EC 4.2.1.6
   D-Galactonate => 2-Dehydro-3-deoxy-D-galactonate + H2O  (cytosol)
   Genes: WP_039287445.1

38. 2-dehydro-3-deoxygalactonokinase, EC 2.7.1.58
   2-Dehydro-3-deoxy-D-galactonate + ATP => 2-Dehydro-3-deoxy-D-galactonate 6-phosphate + ADP + H+  (cytosol)
   Genes: WP_039287443.1

39. A-galactosidase (melibiose), EC 3.2.1.22
   H2O + Melibiose => D-Galactose + D-Glucose  (cytosol)
   Genes: WP_039278031.1

40. Galactokinase, EC 2.7.1.6
   ATP + D-Galactose <=> ADP + Alpha-D-Galactose 1-phosphate + H+  (cytosol)

41. UDPglucose--hexose-1-phosphate uridylyltransferase, EC 2.7.7.12
   Alpha-D-Galactose 1-phosphate + UDPglucose <=> D-Glucose 1-phosphate + UDPgalactose  (cytosol)
   Genes: WP_082010327.1

42. UDPglucose 4-epimerase, EC 5.1.3.2
   UDPglucose <=> UDPgalactose  (cytosol)
   Genes: WP_039278062.1 or WP_039279758.1 or WP_039286375.1 or WP_039287702.1 or WP_039287743.1

43. Glucarate dehydratase, EC 4.2.1.40
   D-Glucarate => 5-Dehydro-4-deoxy-D-glucarate + H2O  (cytosol)

44. 5-dehydro-4-deoxyglucarate aldolase, EC 4.1.2.20
   5-Dehydro-4-deoxy-D-glucarate => 2-Hydroxy-3-oxopropanoate + Pyruvate  (cytosol)
   Genes: WP_052223529.1

45. Hydroxypyruvate isomerase, EC 5.3.1.22
   Hydroxypyruvate <=> 2-Hydroxy-3-oxopropanoate  (cytosol)

46. Tartronate semialdehyde reductase, EC 1.1.1.60
   2-Hydroxy-3-oxopropanoate + H+ + NADH <=> (R)-Glycerate + NAD+  (cytosol)
   Genes: WP_039286708.1 or WP_039287972.1 or WP_052223519.1

47. Hexokinase (D-fructose:ATP), EC 2.7.1.4
   ATP + D-Fructose => ADP + D-Fructose 6-phosphate + H+  (cytosol)
   Genes: WP_039279205.1

48. Mannose-6-phosphate isomerase, EC 5.3.1.8
   D-Mannose 6-phosphate <=> D-Fructose 6-phosphate  (cytosol)
   Genes: WP_039278476.1

49. Hydroxypyruvate reductase (NADH), EC 1.1.1.81
   H+ + Hydroxypyruvate + NADH => (R)-Glycerate + NAD+  (cytosol)
   Genes: WP_039279002.1 or WP_039279476.1 or WP_039281985.1 or WP_039285278.1

50. Hydroxypyruvate reductase (NADPH), EC 1.1.1.81
   H+ + Hydroxypyruvate + NADPH => (R)-Glycerate + NADP+  (cytosol)
   Genes: WP_039285278.1

51. Ketoinositol reductase
   Myo-Inositol + NADP+ <=> H+ + NADPH + 2-Inosose  (cytosol)
   Genes: WP_082010544.1

52. B-galactosidase, EC 3.2.1.23
   H2O + Lactose => D-Galactose + D-Glucose  (cytosol)
   Genes: WP_039278046.1

53. B-galactosidase, EC 3.2.1.23
   H2O + Lactose => D-Galactose + D-Glucose  (periplasm)
   Genes: WP_039278046.1

54. Lactaldehyde dehydrogenase, EC 1.2.1.22
   H2O + L-Lactaldehyde + NAD+ => 2 H+ + L-Lactate + NADH  (cytosol)
   Genes: WP_039284756.1 or WP_039285850.1 or WP_039290540.1

55. Lacaldehyde reductase (S-propane-1,2-diol forming), EC 1.1.1.77
   H+ + L-Lactaldehyde + NADH <=> (S)-Propane-1,2-diol + NAD+  (cytosol)

56. 2-oxopent-4-enoate hydratase, EC 4.2.1.80
   H2O + 2-Oxopent-4-enoate => 4-Hydroxy-2-oxopentanoate  (cytosol)
   Genes: WP_039287193.1

57. 4-hydroxy-2-oxopentanoate aldolase, EC 4.1.3.39
   4-Hydroxy-2-oxopentanoate => Acetaldehyde + Pyruvate  (cytosol)
   Genes: WP_039287199.1

58. Aldehyde dehydrogenase (acetaldehyde, NAD), EC 1.2.1.5
   Acetaldehyde + H2O + NAD+ => Acetate + 2 H+ + NADH  (cytosol)
   Genes: WP_039279745.1 or WP_039286447.1 or WP_039286699.1 or WP_039287436.1 or WP_039290540.1 or WP_052223552.1

59. Ring 1,2-phenylacetyl-CoA epoxidase (NADPH)
   H+ + NADPH + O2 + Phenylacetyl-CoA => H2O + NADP+ + Ring 1,2-epoxyphenylacetyl-CoA  (cytosol)

60. Ring 1,2-epoxyphenylacetyl-CoA isomerase (oxepin-CoA forming)
   Ring 1,2-epoxyphenylacetyl-CoA <=> 2-oxepin-2(3H)-ylideneacetyl-CoA  (cytosol)
   Genes: WP_039280046.1

61. Oxepin-CoA hydrolase/ 3-oxo-5,6-dehydrosuberyl-CoA semialdehyde dehydrogenase (NADP+)
   2-oxepin-2(3H)-ylideneacetyl-CoA + 2 H2O + NADP+ => 3-oxo-5,6-dehydrosuberyl-CoA + 2 H+ + NADPH  (cytosol)

62. 3-oxo-5,6-dehydrosuberyl-CoA thiolase, EC 2.3.1.223
   3-oxo-5,6-dehydrosuberyl-CoA + CoA => 2,3-dehydroadipyl-CoA + Acetyl-CoA  (cytosol)
   Genes: WP_039278158.1 and WP_039280046.1

63. 2,3-dehydroadipyl-CoA hydratase, EC 4.2.1.17
   2,3-dehydroadipyl-CoA + H2O <=> (3S)-3-Hydroxyadipyl-CoA  (cytosol)
   Genes: WP_039278157.1 or WP_039282910.1

64. 3-hydroxyadipyl-CoA dehydrogenase (NAD+), EC 1.1.1.35
   (3S)-3-Hydroxyadipyl-CoA + NAD+ <=> H+ + NADH + 3-Oxoadipyl-CoA  (cytosol)

65. Phosphoglycolate phosphatase, EC 3.1.3.18
   2-Phosphoglycolate + H2O => Glycolate + Phosphate  (cytosol)
   Genes: WP_039278284.1 or WP_039284654.1

66. Glycolate oxidase
   Glycolate + Ubiquinone-8 => Glyoxylate + Ubiquinol-8  (cytosol)
   Genes: WP_052223081.1 or (WP_039287174.1 and WP_039287177.1) or (WP_039287174.1 and WP_039287177.1 and WP_039287179.1)

67. Glycolate oxidase
   Glycolate + Menaquinone 8 => Glyoxylate + Menaquinol 8  (cytosol)
   Genes: WP_052223081.1 or (WP_039287174.1 and WP_039287177.1) or (WP_039287174.1 and WP_039287177.1 and WP_039287179.1)

68. Glycolate oxidase
   2-Demethylmenaquinone 8 + Glycolate => 2-Demethylmenaquinol 8 + Glyoxylate  (cytosol)
   Genes: WP_052223081.1 or (WP_039287174.1 and WP_039287177.1) or (WP_039287174.1 and WP_039287177.1 and WP_039287179.1)

69. Phosphomannomutase, EC 5.4.2.8
   D-Mannose 1-phosphate <=> D-Mannose 6-phosphate  (cytosol)
   Genes: WP_082010387.1

70. Alpha,alpha-trehalose-phosphate synthase (UDP-forming), EC 2.4.1.15
   D-Glucose 6-phosphate + UDPglucose => H+ + Alpha,alpha'-Trehalose 6-phosphate + UDP  (cytosol)
   Genes: WP_039287678.1

71. Trehalose-phosphatase, EC 3.1.3.12
   H2O + Alpha,alpha'-Trehalose 6-phosphate => Phosphate + Trehalose  (cytosol)
   Genes: WP_039287678.1 or WP_052223612.1

72. Maltose trehalose isomerase, EC 5.4.99.16
   Trehalose <=> Maltose  (cytosol)
   Genes: WP_039281862.1 or WP_082010428.1

73. Amylomaltase (maltotriose), EC 2.4.1.25
   Maltose + Maltotriose => D-Glucose + Maltotetraose  (cytosol)
   Genes: WP_039285328.1

74. Amylomaltase (maltotetraose), EC 2.4.1.25
   Maltose + Maltotetraose => D-Glucose + Maltopentaose  (cytosol)
   Genes: WP_039285328.1

75. Amylomaltase (maltopentaose), EC 2.4.1.25
   Maltose + Maltopentaose => D-Glucose + Maltohexaose  (cytosol)
   Genes: WP_039285328.1

76. Amylomaltase (maltohexaose), EC 2.4.1.25
   Maltose + Maltohexaose => D-Glucose + Maltoheptaose  (cytosol)
   Genes: WP_039285328.1

77. Maltodextrin glucosidase (maltoheptaose), EC 3.2.1.20
   H2O + Maltoheptaose => D-Glucose + Maltohexaose  (cytosol)
   Genes: WP_039278031.1

78. Maltodextrin glucosidase (maltohexaose), EC 3.2.1.20
   H2O + Maltohexaose => D-Glucose + Maltopentaose  (cytosol)
   Genes: WP_039278031.1

79. Maltodextrin glucosidase (maltopentaose), EC 3.2.1.74
   H2O + Maltopentaose => D-Glucose + Maltotetraose  (cytosol)
   Genes: WP_039278031.1

80. Maltodextrin glucosidase (maltotetraose)
   H2O + Maltotetraose => D-Glucose + Maltotriose  (cytosol)
   Genes: WP_039278031.1

81. Maltodextrin glucosidase (maltotriose), EC 3.2.1.20
   H2O + Maltotriose => D-Glucose + Maltose  (cytosol)
   Genes: WP_039278031.1

82. Maltooligosyltrehalose synthase (maltotetraose)
   Maltotetraose => Maltosyltrehalose  (cytosol)

83. Maltooligosyltrehalose trehalohydrolase (maltosyltrehalose)
   H2O + Maltosyltrehalose => Maltose + Trehalose  (cytosol)
   Genes: WP_052223277.1

84. Maltooligosyltrehalose synthase (maltopentaose)
   Maltopentaose => Maltotriosyltrehalose  (cytosol)

85. Maltooligosyltrehalose trehalohydrolase (maltotriosyltrehalose)
   H2O + Maltotriosyltrehalose => Maltotriose + Trehalose  (cytosol)
   Genes: WP_052223277.1

86. Maltooligosyltrehalose synthase (maltohexaose)
   Maltohexaose => Maltotetraosyltrehalose  (cytosol)

87. Maltooligosyltrehalose trehalohydrolase (maltotetraosyltrehalose)
   H2O + Maltotetraosyltrehalose => Maltotetraose + Trehalose  (cytosol)
   Genes: WP_052223277.1

88. Maltooligosyltrehalose synthase (maltoheptaose)
   Maltoheptaose => Maltopentaosyltrehalose  (cytosol)

89. Maltooligosyltrehalose trehalohydrolase (maltopentaosyltrehalose)
   H2O + Maltopentaosyltrehalose => Maltopentaose + Trehalose  (cytosol)
   Genes: WP_052223277.1

90. Uridine hydrolase, EC 3.2.2.3
   H2O + Uridine => D-Ribose + Uracil  (cytosol)
   Genes: WP_082010317.1

91. Formyl-CoA Transferase, EC 2.8.3.16
   Formyl-CoA + Oxalate <=> Formate + Oxalyl-CoA  (cytosol)
   Genes: WP_039284825.1 or WP_039288318.1

92. Oxalyl-CoA decarboxylase, EC 4.1.1.8
   H+ + Oxalyl-CoA => CO2 + Formyl-CoA  (cytosol)
   Genes: WP_039287228.1 or WP_082010555.1

Genes: WP_039285278.1, WP_039282888.1, WP_039287157.1, WP_039286525.1, WP_039285850.1, WP_039284756.1, WP_039289927.1, WP_052223552.1, WP_039279745.1, WP_039286447.1, WP_039286699.1, WP_039287436.1, WP_039290540.1, WP_039279170.1, WP_039282601.1, WP_039285328.1, WP_039289672.1, WP_007688003.1, WP_039279014.1, WP_039280769.1, WP_039284499.1, WP_039284669.1, WP_039285726.1, WP_039290283.1, WP_082010294.1, WP_082010317.1, WP_039287443.1, WP_039287445.1, WP_039278157.1, WP_039282910.1, WP_039284825.1, WP_039288318.1, WP_039279626.1, WP_039278031.1, WP_052223529.1, WP_052223081.1, WP_039287174.1, WP_039287177.1, WP_039287179.1, WP_039281096.1, WP_039279205.1, WP_039287199.1, WP_039279002.1, WP_039279476.1, WP_039281985.1, WP_082010544.1, WP_039278046.1, WP_039278476.1, WP_052223502.1, WP_039280829.1, WP_039283584.1, WP_052223765.1, WP_039283583.1, WP_052223277.1, WP_039281862.1, WP_082010428.1, WP_039281667.1, WP_039287193.1, WP_039287228.1, WP_082010555.1, WP_039278158.1, WP_039280046.1, WP_039278284.1, WP_039284654.1, WP_082010387.1, WP_039280938.1, WP_039284487.1, WP_039286650.1, WP_039287678.1, WP_052223612.1, WP_039286708.1, WP_039287972.1, WP_052223519.1, WP_039278062.1, WP_039279758.1, WP_039286375.1, WP_039287702.1, WP_039287743.1, WP_082010327.1